Sucrose metabolism in Rodentibacter trehalosifermentans

Class: Glycan biosynthesis. Proteins placed by automatic annotation (unreviewed entries).

Other members. Genes: BKK52_08300 (A0A1V3INT9)
